Organism: Azospirillum humicireducens. Proteins placed by automatic annotation (unreviewed entries).

Sub-pathway: (S)-lactate from pyruvate
Step 1 of 1: L-lactate dehydrogenase (EC 1.1.1.27). Genes: ldh (A6A40_11610, A0A160JHF9)
  (S)-lactate + NAD(+) = pyruvate + NADH + H(+) [RHEA:23444]

Pathway: pyruvate fermentation to lactate (fermentation) in Azospirillum humicireducens.
